A KEGG organism pathway
Organism: Metabacillus sp. B2-18 (Prokaryotes > Bacteria > Bacilli > Metabacillus)
Projected from a reference pathway through KEGG orthologs, so not all of it need apply to this organism.

Reactions
  L-Selenocysteine => L-Alanine + Hydrogen selenide. L-Selenocysteine + Reduced acceptor <=> Hydrogen selenide + L-Alanine + Acceptor (R03599, EC 4.4.1.16). Catalysed by cysteine desulfurase / selenocysteine lyase: LPC09_20890.
  Selenate => Adenylyl selenate. ATP + Selenate <=> Diphosphate + Adenylyl selenate (R04929, EC 2.7.7.4). Catalysed by sulfate adenylyltransferase: sat (LPC09_09350).
  L-Selenocysteine => L-Selenocystathionine. O-Phosphorylhomoserine + L-Selenocysteine <=> L-Selenocystathionine + Orthophosphate (R04944, EC 2.5.1.48). Catalysed by cystathionine gamma-synthase: LPC09_05100.
  L-Selenocystathionine => Selenohomocysteine. L-Selenocystathionine + H2O <=> Selenohomocysteine + Ammonia + Pyruvate (R04941, EC 4.4.1.13). Catalysed by cysteine-S-conjugate beta-lyase: metC (LPC09_05105); cysteine-S-conjugate beta-lyase: LPC09_20435.
  Selenohomocysteine => L-Selenomethionine. Selenohomocysteine + 5-Methyltetrahydropteroyltri-L-glutamate <=> L-Selenomethionine + Tetrahydropteroyltri-L-glutamate (R09365, EC 2.1.1.13, 2.1.1.14). Catalysed by 5-methyltetrahydrofolate--homocysteine methyltransferase: metH (LPC09_04600); 5-methyltetrahydropteroyltriglutamate--homocysteine methyltransferase: metE (LPC09_12945); methionine synthase / methylenetetrahydrofolate reductase (NADH): LPC09_04605.
  L-Selenomethionine => Methaneselenol. L-Selenomethionine + H2O <=> Methaneselenol + Ammonia + 2-Oxobutanoate (R04770, EC 4.4.1.11). Catalysed by methionine-gamma-lyase: megL (LPC09_02065).
  L-Selenomethionine => Selenomethionyl-tRNA(Met). ATP + L-Selenomethionine + tRNA(Met) <=> AMP + Diphosphate + Selenomethionyl-tRNA(Met) (R04773, EC 6.1.1.10). Catalysed by methionyl-tRNA synthetase: metG (LPC09_00245).
  L-Selenocysteine => L-Selenocystathionine. O-Succinyl-L-homoserine + L-Selenocysteine <=> L-Selenocystathionine + Succinate (R04946, EC 2.5.1.48). Catalysed by cystathionine gamma-synthase: LPC09_05100.
  Selenite => Hydrogen selenide. Hydrogen selenide + 3 NADP+ + 3 H2O <=> Selenite + 3 NADPH + 5 H+ (R03596, EC 1.8.1.9). Catalysed by thioredoxin reductase (NADPH): trxB (LPC09_21805), LPC09_24740, trxB (LPC09_25365).
  Methylselenic acid => Methaneselenol. 2 NADPH + 2 H+ + Methylselenic acid <=> 2 NADP+ + 2 H2O + Methaneselenol (R09372, EC 1.8.1.9). Catalysed by thioredoxin reductase (NADPH): trxB, LPC09_24740.

The pathway described above: Selenocompound metabolism - Metabacillus sp. B2-18
KEGG pathway mebz00450
Class: Metabolism > Metabolism of other amino acids
